A KEGG organism pathway
Organism: Natronosporangium hydrolyticum (Prokaryotes > Bacteria > Actinomycetota > Natronosporangium)
Genes are placed on KEGG's reference pathway by orthology. The organism may not use every step.
Only part of this genome's gene assignments is listed here.

Genes:
JQS43_18695: RNA degradosome polyphosphate kinase [K00937; EC 2.7.4.1]
JQS43_17980: polyribonucleotide nucleotidyltransferase [K00962; EC 2.7.7.8]
eno (JQS43_22590): phosphopyruvate hydratase [K01689; EC 4.2.1.11]
rho (JQS43_05765): transcription termination factor Rho [K03628]
JQS43_02235: RecQ family ATP-dependent DNA helicase [K03654; EC 5.6.2.4]
dnaK (JQS43_01095): molecular chaperone DnaK [K04043]
dnaK (JQS43_09185): molecular chaperone DnaK [K04043]
groL (JQS43_01615): chaperonin GroEL [K04077; EC 5.6.1.7]
groL (JQS43_04305): chaperonin GroEL [K04077; EC 5.6.1.7]
JQS43_03410: DEAD/DEAH box helicase [K05592; EC 5.6.2.7]
JQS43_07140: ribonuclease E/G [K08300; EC 3.1.26.12]
JQS43_17140: RNB domain-containing ribonuclease [K12573; EC 3.1.13.1]
rny (JQS43_17685): ribonucrease Y [K18682; EC 3.1.-.-]

The pathway described above: RNA degradation - Natronosporangium hydrolyticum
KEGG pathway nhy03018
Class: Genetic Information Processing > Folding, sorting and degradation

The correct processing, quality control and turnover of cellular RNA molecules are critical to many aspects in the expression of genetic information. In eukaryotes, two major pathways of mRNA decay exist and both pathways are initiated by poly(A) shortening of the mRNA. In the 5' to 3' pathway, this is followed by decapping which then permits the 5' to 3' exonucleolytic degradation of transcripts. In the 3' to 5' pathway, the exosome, a large multisubunit complex, plays a key role. The exosome exists in archaeal cells, too. In bacteria, endoribonuclease E, a key enzyme involved in RNA decay and processing, organizes a protein complex called degradosome. RNase E or R interacts with the phosphate-dependent exoribonuclease polynucleotide phosphorylase, DEAD-box helicases, and additional factors in the RNA-degrading complex.
